Organism: Digitaria exilis
Source: MapMan bin assignment (PLAZA 5.0)

Genes assigned to this bin (2):
- Dexi3B01G0024500
- Dexi3A01G0023800

MapMan bin: RNA processing > pre-mRNA splicing > spliceosome-associated non-snRNP MOS4-associated complex (MAC) > associated components > component CRN/MAC10
Identifier: 16.2.5.2.6
Parent bin: RNA processing > pre-mRNA splicing > spliceosome-associated non-snRNP MOS4-associated complex (MAC) > associated components
